L-phenylalanine biosynthesis in Salmonella enterica subsp. arizonae serovar 62:z4,z23:-

Class: Amino-acid biosynthesis. Proteins placed by automatic annotation (unreviewed entries).

Sub-pathway: phenylpyruvate from prephenate
Step 1 of 1: prephenate dehydratase (EC 4.2.1.51); chorismate mutase (EC 5.4.99.5). Genes: SARI_00260 (A9MGU4)
  prephenate + H(+) = 3-phenylpyruvate + CO2 + H2O [RHEA:21648]
  chorismate = prephenate [RHEA:13897]
